Nucleotide metabolism > deoxynucleotides > catabolism > deoxyguanidine triphosphatase (VEN4)
Eragrostis curvula, MapMan bin assignment (PLAZA 5.0)

Identifier: 6.3.3.3
Parent bin: Nucleotide metabolism > deoxynucleotides > catabolism

Genes assigned to this bin (2):
- EJB05_31941
- EJB05_31946
